Polypeptide chain elongation in Vibrio hepatarius

Class: Protein biosynthesis. Proteins placed by automatic annotation (unreviewed entries).

Other members. Genes: efp (AKJ31_16245, A0A0M0HWU5)
